1,6-anhydro-N-acetylmuramate degradation in Luteibacter rhizovicinus

Class: Amino-sugar metabolism. Proteins placed by automatic annotation (unreviewed entries).

Member: anhydro-N-acetylmuramic acid kinase (EC 2.7.1.170). Genes: anmK (EC912_1063, A0A4R3YK77)
  1,6-anhydro-N-acetyl-beta-muramate + ATP + H2O = N-acetyl-D-muramate 6-phosphate + ADP + H(+) [RHEA:24952]
